Vitamin B6 metabolism in Bacteroides luti DSM 26991
Subsystem of AGORA2 Bacteroides luti DSM 26991, a genome-scale metabolic model of Bacteroides luti DSM 26991, version 2.01. It holds 10 reactions and 8 genes.

1. Erythrose 4-phosphate dehydrogenase, EC 1.2.1.72
   D-Erythrose 4-phosphate + H2O + NAD+ <=> 4-Phospho-D-erythronate + 2 H+ + NADH  (cytosol)
   Genes: BUC21_RS10025
   MetaNetX MNXR1822

2. Erythronate 4-phosphate (4per) dehydrogenase, EC 1.1.1.290
   4-Phospho-D-erythronate + NAD+ <=> H+ + NADH + 2-Oxo-3-hydroxy-4-phosphobutanoate  (cytosol)
   Genes: BUC21_RS07030
   MetaNetX MNXR4160

3. O-Phospho-4-hydroxy-L-threonine:2-oxoglutarate aminotransferase, EC 2.6.1.52
   L-glutamate + 2-Oxo-3-hydroxy-4-phosphobutanoate <=> 2-Oxoglutarate + O-Phospho-4-hydroxy-L-threonine  (cytosol)
   Genes: BUC21_RS01575
   MetaNetX MNXR32039

4. 4-Hydroxy-L-threonine synthase, EC 4.2.3.1
   H2O + O-Phospho-4-hydroxy-L-threonine => 4-Hydroxy-L-threonine + phosphate  (cytosol)
   Genes: BUC21_RS13155
   MetaNetX MNXR239

5. NAD-dependent threonine 4-phosphate dehydrogenase, EC 1.1.1.262
   NAD+ + O-Phospho-4-hydroxy-L-threonine <=> 2-Amino-3-oxo-4-phosphonooxybutyrate + H+ + NADH  (cytosol)
   Genes: BUC21_RS07965
   MetaNetX MNXR85368

6. pyridoxine 5-phosphate synthase, EC 2.6.99.2
   3-Amino-2-oxopropyl phosphate + 1-deoxy-D-xylulose 5-phosphate => 2 H2O + H+ + Pyridoxine 5-phosphate + phosphate  (cytosol)
   Genes: BUC21_RS13715
   MetaNetX MNXR8716

7. Pyridoxine 5-Phosphate Oxidase, EC 1.4.3.5
   O2 + Pyridoxine 5-phosphate => Hydrogen peroxide + Pyridoxal 5-phosphate  (cytosol)
   Genes: BUC21_RS12335 or BUC21_RS13565
   MetaNetX MNXR4138

8. pyridoxine 5-phosphate oxidase (anaerboic, EC 1.4.3.5
   NAD+ + Pyridoxine 5-phosphate => H+ + NADH + Pyridoxal 5-phosphate  (cytosol)

9. Pyridoxine biosynthesis glutamine amidotransferase, EC 2.4.2.-
   Glyceraldehyde 3-phosphate + L-glutamine + D-ribulose 5-phosphate(2-) => L-glutamate + 3 H2O + H+ + phosphate + Pyridoxal 5-phosphate  (cytosol)
   MetaNetX MNXR79873

10. Pyridoxamine 5-Phosphate Oxidase, EC 1.4.3.5
   H2O + O2 + Pyridoxamine 5-phosphate => Hydrogen peroxide + Ammonium + Pyridoxal 5-phosphate  (cytosol)
   Genes: BUC21_RS13565 or BUC21_RS12335
   MetaNetX MNXR84084